Organism: Paenibacillus faecis. Proteins placed by automatic annotation (unreviewed entries).

Member: thymidylate synthase (EC 2.1.1.45). Genes: thyA (FRY98_13335, A0A5D0CUE2)
  dUMP + (6R)-5,10-methylene-5,6,7,8-tetrahydrofolate = 7,8-dihydrofolate + dTMP [RHEA:12104]

Pathway: dTTP biosynthesis (pyrimidine metabolism) in Paenibacillus faecis.
